Peptidoglycan biosynthesis in Sphingomonas changbaiensis NBRC 104936

Class: Cell wall biogenesis. Proteins placed by automatic annotation (unreviewed entries).

Member: D-alanine--D-alanine ligase (EC 6.3.2.4). Genes: ddl (SCH01S_31_00100, A0A0E9MPW6)
  2 D-alanine + ATP = D-alanyl-D-alanine + ADP + phosphate + H(+) [RHEA:11224]
Member: UDP-N-acetylmuramate dehydrogenase (EC 1.3.1.98). Genes: murB (SCH01S_31_00110, A0A0E9MNY3)
  UDP-N-acetyl-alpha-D-muramate + NADP(+) = UDP-N-acetyl-3-O-(1-carboxyvinyl)-alpha-D-glucosamine + NADPH + H(+) [RHEA:12248]
Member: glutamate racemase (EC 5.1.1.3). Genes: murI (SCH01S_16_01250, A0A0E9MMG2)
  L-glutamate = D-glutamate [RHEA:12813]
Member: UDP-N-acetylmuramoyl-L-alanine--D-glutamate ligase (EC 6.3.2.9). Genes: murD (SCH01S_32_00030, A0A0E9MPX2)
  UDP-N-acetyl-alpha-D-muramoyl-L-alanine + D-glutamate + ATP = UDP-N-acetyl-alpha-D-muramoyl-L-alanyl-D-glutamate + ADP + phosphate + H(+) [RHEA:16429]
Member: UDP-N-acetylglucosamine 1-carboxyvinyltransferase (EC 2.5.1.7). Genes: murA (SCH01S_48_01030, A0A0E9MSJ6)
  phosphoenolpyruvate + UDP-N-acetyl-alpha-D-glucosamine = UDP-N-acetyl-3-O-(1-carboxyvinyl)-alpha-D-glucosamine + phosphate [RHEA:18681]
Member: UDP-N-acetylmuramate--L-alanine ligase (EC 6.3.2.8). Genes: murC (SCH01S_31_00120, A0A0E9MPP6)
  UDP-N-acetyl-alpha-D-muramate + L-alanine + ATP = UDP-N-acetyl-alpha-D-muramoyl-L-alanine + ADP + phosphate + H(+) [RHEA:23372]
Member: UDP-N-acetylmuramoyl-L-alanyl-D-glutamate--2,6-diaminopimelate ligase (EC 6.3.2.13). Genes: murE (SCH01S_32_00060, A0A0E9MPJ8)
  UDP-N-acetyl-alpha-D-muramoyl-L-alanyl-D-glutamate + meso-2,6-diaminopimelate + ATP = UDP-N-acetyl-alpha-D-muramoyl-L-alanyl-gamma-D-glutamyl-meso-2,6-diaminopimelate + ADP + phosphate + H(+) [RHEA:23676]
Member: peptidoglycan glycosyltransferase (EC 2.4.99.28). Genes: SCH01S_16_00730 (A0A0E9MM03), rodA (SCH01S_23_00470, A0A0E9MN92), SCH01S_42_01120 (A0A0E9MR94), mtgA (SCH01S_51_01520, A0A0E9MTB2), SCH01S_52_00170 (A0A0E9MTR8)
  [GlcNAc-(1->4)-Mur2Ac(oyl-L-Ala-gamma-D-Glu-L-Lys-D-Ala-D-Ala)](n)-di-trans,octa-cis-undecaprenyl diphosphate + beta-D-GlcNAc-(1->4)-Mur2Ac(oyl-L-Ala-gamma-D-Glu-L-Lys-D-Ala-D-Ala)-di-trans,octa-cis-undecaprenyl diphosphate = [GlcNAc-(1->4)-Mur2Ac(oyl-L-Ala-gamma-D-Glu-L-Lys-D-Ala-D-Ala)](n+1)-di-trans,octa-cis-undecaprenyl diphosphate + di-trans,octa-cis-undecaprenyl diphosphate + H(+) [RHEA:23708]
Member: UDP-N-acetylmuramoyl-tripeptide--D-alanyl-D-alanine ligase (EC 6.3.2.10). Genes: murF (SCH01S_32_00050, A0A0E9MPQ2)
  D-alanyl-D-alanine + UDP-N-acetyl-alpha-D-muramoyl-L-alanyl-gamma-D-glutamyl-meso-2,6-diaminopimelate + ATP = UDP-N-acetyl-alpha-D-muramoyl-L-alanyl-gamma-D-glutamyl-meso-2,6-diaminopimeloyl-D-alanyl-D-alanine + ADP + phosphate + H(+) [RHEA:28374]
Member: phospho-N-acetylmuramoyl-pentapeptide-transferase (EC 2.7.8.13). Genes: mraY (SCH01S_32_00040, A0A0E9MNY7)
  UDP-N-acetyl-alpha-D-muramoyl-L-alanyl-gamma-D-glutamyl-meso-2,6-diaminopimeloyl-D-alanyl-D-alanine + di-trans,octa-cis-undecaprenyl phosphate = di-trans,octa-cis-undecaprenyl diphospho-N-acetyl-alpha-D-muramoyl-L-alanyl-D-glutamyl-meso-2,6-diaminopimeloyl-D-alanyl-D-alanine + UMP [RHEA:28386]
Member: undecaprenyldiphospho-muramoylpentapeptide beta-N-acetylglucosaminyltransferase (EC 2.4.1.227). Genes: murG (SCH01S_32_00010, A0A0E9MPJ4)
  di-trans,octa-cis-undecaprenyl diphospho-N-acetyl-alpha-D-muramoyl-L-alanyl-D-glutamyl-meso-2,6-diaminopimeloyl-D-alanyl-D-alanine + UDP-N-acetyl-alpha-D-glucosamine = di-trans,octa-cis-undecaprenyl diphospho-[N-acetyl-alpha-D-glucosaminyl-(1->4)]-N-acetyl-alpha-D-muramoyl-L-alanyl-D-glutamyl-meso-2,6-diaminopimeloyl-D-alanyl-D-alanine + UDP + H(+) [RHEA:31227]
Other members. Genes: mviN (SCH01S_16_00660, A0A0E9ML91), dac (SCH01S_16_00460, A0A0E9MLX6), SCH01S_23_00070 (A0A0E9MMH5), SCH01S_21_00100 (A0A0E9MMS8), SCH01S_51_00630 (A0A0E9MSG9), SCH01S_48_00240 (A0A0E9MSI2)
